UDP-N-acetyl-alpha-D-glucosamine biosynthesis in Carboxydothermus pertinax

Class: Nucleotide-sugar biosynthesis. Proteins placed by automatic annotation (unreviewed entries).

Sub-pathway: UDP-N-acetyl-alpha-D-glucosamine from N-acetyl-alpha-D-glucosamine 1-phosphate
Step 1 of 1: UDP-N-acetylglucosamine diphosphorylase (EC 2.7.7.23); glucosamine-1-phosphate N-acetyltransferase (EC 2.3.1.157). Genes: glmU (cpu_13080, A0A1L8CV47)
  N-acetyl-alpha-D-glucosamine 1-phosphate + UTP + H(+) = UDP-N-acetyl-alpha-D-glucosamine + diphosphate [RHEA:13509]
  alpha-D-glucosamine 1-phosphate + acetyl-CoA = N-acetyl-alpha-D-glucosamine 1-phosphate + CoA + H(+) [RHEA:13725]
